Pyridoxal 5'-phosphate salvage in Lepisosteus oculatus

Class: Cofactor metabolism. Proteins placed by automatic annotation (unreviewed entries).

Sub-pathway: pyridoxal 5'-phosphate from pyridoxal
Step 1 of 1: pyridoxal kinase (EC 2.7.1.35). Genes: ENSLOCG00000003790.1 (W5M830)
  pyridoxal + ATP = pyridoxal 5'-phosphate + ADP + H(+) [RHEA:10224]
  pyridoxamine + ATP = pyridoxamine 5'-phosphate + ADP + H(+) [RHEA:25104]
  pyridoxine + ATP = pyridoxine 5'-phosphate + ADP + H(+) [RHEA:25108]

Not placed at a step:
Other members. Genes: ENSLOCG00000013387.1 (W5N798)
